A KEGG organism pathway
Organism: Streptomyces nigrescens (Prokaryotes > Bacteria > Actinomycetota > Streptomyces)
Derived from the reference map by orthology, which does not show that the pathway is active here.

Reaction sequence 1 (genes listed for only part of it):
Step 1: Tetrahydrofolate <=> 5,10-Methylenetetrahydrofolate. 5,10-Methylenetetrahydrofolate + Glycine + H2O <=> Tetrahydrofolate + L-Serine (R00945, EC 2.1.2.1). Catalysed by glycine hydroxymethyltransferase: glyA_1 (HEK616_56100), glyA_2 (HEK616_57240), glyA_3 (HEK616_61780).
Step 2: 5,10-Methylenetetrahydrofolate <=> 5,10-Methenyltetrahydrofolate. 5,10-Methylenetetrahydrofolate + NADP+ <=> 5,10-Methenyltetrahydrofolate + NADPH (R01220, EC 1.5.1.5). Catalysed by methylenetetrahydrofolate dehydrogenase (NADP+) / methenyltetrahydrofolate cyclohydrolase: folD_2 (HEK616_62200), folD_1 (HEK616_25410).
Step 3: 5,10-Methenyltetrahydrofolate <=> 10-Formyltetrahydrofolate. 5,10-Methenyltetrahydrofolate + H2O <=> 10-Formyltetrahydrofolate + H+ (R01655, EC 3.5.4.9). Catalysed by methylenetetrahydrofolate dehydrogenase (NADP+) / methenyltetrahydrofolate cyclohydrolase: folD_2, folD_1.
Step 4: 10-Formyltetrahydrofolate <=> Tetrahydrofolate. Reaction R00943. No gene is listed for this step.

Further reactions:
  5-Methyltetrahydrofolate <=> Tetrahydrofolate. 5-Methyltetrahydrofolate + L-Homocysteine <=> Tetrahydrofolate + L-Methionine (R00946, EC 2.1.1.13). Catalysed by 5-methyltetrahydrofolate--homocysteine methyltransferase: HEK616_19010.
  Tetrahydrofolate <=> 5,10-Methylenetetrahydrofolate. [Protein]-S8-aminomethyldihydrolipoyllysine + Tetrahydrofolate <=> Dihydrolipoylprotein + 5,10-Methylenetetrahydrofolate + Ammonia (R04125, EC 2.1.2.10). Catalysed by glycine cleavage system T protein (aminomethyltransferase): gcvT (HEK616_56080).
  5,10-Methylenetetrahydrofolate <=> Tetrahydrofolate. 5,10-Methylenetetrahydrofolate + dUMP + NADPH + H+ <=> Tetrahydrofolate + dTMP + NADP+ (R06613, EC 2.1.1.148). Catalysed by thymidylate synthase (FAD): thyX (HEK616_53240).
  5,10-Methylenetetrahydrofolate => 5-Methyltetrahydrofolate. 5-Methyltetrahydrofolate + NAD+ <=> 5,10-Methylenetetrahydrofolate + NADH + H+ (R07168, EC 1.5.1.54). Catalysed by methylenetetrahydrofolate reductase (NADH): HEK616_13930.
  5,10-Methenyltetrahydrofolate => Folinic acid. Folinic acid <=> 5,10-Methenyltetrahydrofolate + H2O (R02300, EC 2.1.2.10). Catalysed by glycine cleavage system T protein (aminomethyltransferase): gcvT.
  Folinic acid => 5,10-Methenyltetrahydrofolate. ATP + Folinic acid + H+ <=> ADP + Orthophosphate + 5,10-Methenyltetrahydrofolate (R02301, EC 6.3.3.2). Catalysed by 5-formyltetrahydrofolate cyclo-ligase: HEK616_01310.
  5,10-Methenyltetrahydrofolate => Tetrahydrofolate. 5'-Phosphoribosylglycinamide + 5,10-Methenyltetrahydrofolate + H2O <=> 5'-Phosphoribosyl-N-formylglycinamide + Tetrahydrofolate (R04326, EC 2.1.2.2). Catalysed by phosphoribosylglycinamide formyltransferase 1: purN_2 (HEK616_62240), purN_1 (HEK616_18270).
  10-Formyltetrahydrofolate => Tetrahydrofolate. 10-Formyltetrahydrofolate + H2O <=> Formate + Tetrahydrofolate (R00944, EC 3.5.1.10). Catalysed by formyltetrahydrofolate deformylase: purU (HEK616_62720).
  10-Formyltetrahydrofolate => Tetrahydrofolate. L-Methionyl-tRNA + 10-Formyltetrahydrofolate <=> Tetrahydrofolate + N-Formylmethionyl-tRNA (R03940, EC 2.1.2.9). Catalysed by methionyl-tRNA formyltransferase: HEK616_13300, fmt (HEK616_20890).
  10-Formyltetrahydrofolate <=> Tetrahydrofolate. 10-Formyltetrahydrofolate + 5'-Phosphoribosylglycinamide <=> Tetrahydrofolate + 5'-Phosphoribosyl-N-formylglycinamide (R04325, EC 2.1.2.2). Catalysed by phosphoribosylglycinamide formyltransferase 1: purN_2, purN_1.
  10-Formyltetrahydrofolate <=> Tetrahydrofolate. 10-Formyltetrahydrofolate + 1-(5'-Phosphoribosyl)-5-amino-4-imidazolecarboxamide <=> Tetrahydrofolate + 1-(5'-Phosphoribosyl)-5-formamido-4-imidazolecarboxamide (R04560, EC 2.1.2.3). Catalysed by phosphoribosylaminoimidazolecarboxamide formyltransferase / IMP cyclohydrolase: purH (HEK616_62230).

This pathway is One carbon pool by folate - Streptomyces nigrescens.
KEGG pathway snig00670
Class: Metabolism > Metabolism of cofactors and vitamins

Modules complete in this genome:
  Methionine degradation (M00035)
  Cysteine biosynthesis, homocysteine + serine => cysteine (M00338)
  Betaine biosynthesis, choline => betaine (M00555)
  Glycine cleavage system (M00621)
